Oxidoreductases: acting on CH or CH2 groups (EC 1.17) in the metabolic network seed_Opt243277_1 of Vibrio cholerae serotype O1 (strain ATCC 39315 / El Tor Inaba N16961)

- 2,3,4,5-Tetrahydrodipicolinate:NADP+ oxidoreductase (rxn02929): NADP(+) + (S)-2,3,4,5-tetrahydrodipicolinate <=> NADPH + H(+) + (S)-2,3-dihydrodipicolinate [cytoplasm]. Genes: peg.2362. EC 1.17.1.8
- 2'-Deoxyadenosine 5'-diphosphate:oxidized-thioredoxin 2'-oxidoreductase (rxn05231): ADP + Thioredoxin => trdox + dADP + H2O [cytoplasm]. Genes: peg.1242 and peg.3972. EC 1.17.4.1
- 2'-Deoxyguanosine 5'-diphosphate:oxidized-thioredoxin 2'-oxidoreductase (rxn05233): GDP + Thioredoxin => dGDP + trdox + H2O [cytoplasm]. Genes: peg.1242 and peg.3972. EC 1.17.4.1
- 2'-Deoxycytidine diphosphate:oxidized-thioredoxin 2'-oxidoreductase (rxn06076): CDP + Thioredoxin => dCDP + trdox + H2O [cytoplasm]. Genes: peg.1242 and peg.3972. EC 1.17.4.1
- 2'-Deoxyuridine 5'-diphosphate:oxidized-thioredoxin 2'-oxidoreductase (rxn06075): UDP + Thioredoxin => dUDP + trdox + H2O [cytoplasm]. Genes: peg.1242 and peg.3972. EC 1.17.4.1
- 2'-Deoxyadenosine 5'-triphosphate:oxydized-thioredoxin 2'-oxidoreductase (rxn05232): ATP + Thioredoxin => dATP + trdox + H2O [cytoplasm]. Genes: peg.3243. EC 1.17.4.2
- 2'-Deoxyguanosine 5'-triphosphate:oxydized-thioredoxin 2'-oxidoreductase (rxn05234): GTP + Thioredoxin => dGTP + trdox + H2O [cytoplasm]. Genes: peg.3243. EC 1.17.4.2
- 2'-Deoxyuridine 5'-triphosphate:oxydized-thioredoxin 2'-oxidoreductase (rxn05235): CTP + Thioredoxin => dCTP + trdox + H2O [cytoplasm]. Genes: peg.3243. EC 1.17.4.2
- 2'-Deoxyuridine 5'-triphosphate:oxydized-thioredoxin 2'-oxidoreductase (rxn05236): UTP + Thioredoxin => dUTP + trdox + H2O [cytoplasm]. Genes: peg.3243. EC 1.17.4.2
- isopentenyl-diphosphate:NAD(P)+ oxidoreductase (rxn04113): (2E)-4-hydroxy-3-methylbut-2-enyl diphosphate + NADPH + H(+) => NADP(+) + isopentenyl diphosphate + H2O [cytoplasm]. Genes: peg.675. EC 1.17.1.2
- isopentenyl-diphosphate:NAD+ oxidoreductase (rxn08756): NADH + (2E)-4-hydroxy-3-methylbut-2-enyl diphosphate + H(+) => NAD(+) + isopentenyl diphosphate + H2O [cytoplasm]. Genes: peg.675. EC 1.17.1.2
- R08210 (rxn08352): NADH + (2E)-4-hydroxy-3-methylbut-2-enyl diphosphate + H(+) => dimethylallyl diphosphate + NAD(+) + H2O [cytoplasm]. Genes: peg.675. EC 1.17.1.2
- dimethyallyl diphosphate:NADP+ oxidoreductase (rxn04996): (2E)-4-hydroxy-3-methylbut-2-enyl diphosphate + NADPH + H(+) => dimethylallyl diphosphate + NADP(+) + H2O [cytoplasm]. Genes: peg.675. EC 1.17.1.2
- Formate:NAD+ oxidoreductase (rxn00371): NAD(+) + formate => NADH + CO2 [cytoplasm]. Genes: peg.4023. EC 1.17.1.9
